FAD biosynthesis in Bacillus methanolicus MGA3

Class: Cofactor biosynthesis. Proteins placed by automatic annotation (unreviewed entries).

Sub-pathway: FAD from FMN
Step 1 of 1: FAD synthase (EC 2.7.7.2); riboflavin kinase (EC 2.7.1.26). Genes: ribC (BMMGA3_06345, I3DZF7)
  FMN + ATP + H(+) = FAD + diphosphate [RHEA:17237]
  riboflavin + ATP = FMN + ADP + H(+) [RHEA:14357]
